Organism: Mesohalobacter halotolerans. Proteins placed by automatic annotation (unreviewed entries).

Sub-pathway: pyridoxine 5'-phosphate from D-erythrose 4-phosphate
Step 3 of 5: phosphoserine transaminase (EC 2.6.1.52). Genes: serC (FCN74_06695, A0A4U5TRK2)
  4-(phosphooxy)-L-threonine + 2-oxoglutarate = (R)-3-hydroxy-2-oxo-4-phosphooxybutanoate + L-glutamate [RHEA:16573]
  O-phospho-L-serine + 2-oxoglutarate = 3-phosphooxypyruvate + L-glutamate [RHEA:14329]
Step 5 of 5: pyridoxine 5'-phosphate synthase (EC 2.6.99.2). Genes: pdxJ (FCN74_11890, A0A4U5TPU1)
  3-amino-2-oxopropyl phosphate + 1-deoxy-D-xylulose 5-phosphate = pyridoxine 5'-phosphate + phosphate + 2 H2O + H(+) [RHEA:15265]

Pathway: pyridoxine 5'-phosphate biosynthesis (cofactor biosynthesis) in Mesohalobacter halotolerans.
